Organism: Sesamum indicum
Source: PlantRegMap (part 3 of 3)
Method: promoter scan with the factor's binding motif, no further support

Genes with the motif in their promoter, continued:
LOC105179105, LOC105163434, LOC105156291, LOC105157750, LOC105176774, LOC105167359, LOC105175275, LOC105157051, LOC105164856, LOC105169830, LOC105170228, LOC105163664, LOC105160543, LOC105178000, LOC105171096, LOC105165295, LOC105163379, LOC105171337, LOC105178124, LOC105159621, LOC105160947, LOC105179103, LOC105167884, LOC105166242, LOC105157629,
LOC105163695, LOC105175086, LOC105164610, LOC105173413, LOC105179894, LOC105158754, LOC105177478, LOC105168927, LOC105156288, LOC105171125, LOC105171627, LOC105162273, LOC105162286, LOC105165118, LOC105156139, LOC105156380, LOC105167763, LOC105156137, LOC105174381, LOC105156777, LOC105167579, LOC105155633, LOC105169025, LOC105171469, LOC105173324,
LOC105180277, LOC105174747, LOC105161492, LOC105178476, LOC105156931, LOC105161758, LOC105157526, LOC105179364, LOC105157029, LOC105171439, LOC105172302, LOC105158479, LOC105163078, LOC105162193, LOC105169138, LOC105174756, LOC105156141, LOC105166857, LOC105159493, LOC105175115, LOC105168121, LOC105169686, LOC105167434, LOC105167476, LOC105164649,
LOC105169974, LOC105179269, LOC105180075, LOC105167578, LOC105159440, LOC105166392, LOC105157212, LOC105166914, LOC105168928, LOC105171393, LOC105176190, LOC105159999, LOC105157304, LOC105163238, LOC105177422, LOC105168937, LOC105160354, LOC105179860, LOC105179111, LOC105161285, LOC105171704, LOC105157938, LOC105156440, LOC105166841, LOC105170942,
LOC105168792, LOC105173095, LOC105167258, LOC105167442, LOC105164545, LOC105167389, LOC105173994, LOC105159344, LOC105174395, LOC105164579, LOC105162816, LOC105156033, LOC105162121, LOC105162596, LOC105163062, LOC105165927, LOC105160623, LOC105158486, LOC105179835, LOC105171151, LOC105172913, LOC105157161, LOC105180233, LOC105155490, LOC105159391,
LOC105166572, LOC105169189, LOC105177729, LOC105172256, LOC105173127, LOC105163425, LOC105165301, LOC105173691, LOC105161328, LOC105163699, LOC105157845, LOC105176105, LOC105179353, LOC105169854, LOC105159896, LOC105161168, LOC105156772, TRNAR-UCG, LOC105158513, LOC105173263, LOC105169736, LOC105164024, LOC105160679, LOC105159953, LOC105168804,
LOC105172881, LOC105160488, LOC105156958, LOC105163256, LOC105175964, LOC105172254, LOC105166601, LOC105173233, LOC105159532, LOC105177966, LOC105167829, LOC105160678, LOC105160775, LOC105179016, LOC105176341, LOC105163207, LOC105158266, LOC105165477, LOC105162423, LOC105158869, LOC105175298, LOC105165630, LOC105174628, LOC105168323, LOC105180122,
LOC105179280, LOC105156048, LOC105163166, LOC105162386, LOC105172689, LOC105173867, LOC105161370, LOC105166965, LOC105158871, LOC105176353, LOC105155233, LOC105155277, LOC105161395, LOC105165072, LOC105179082, LOC105176511, LOC105162594, LOC105168779, LOC105166531, LOC105178078, LOC105179468, LOC105179751, LOC105159298, LOC105168024, LOC105161466,
LOC105166309, LOC105176765, LOC105158964, LOC105175842, LOC105167231, LOC105178055, LOC105176930, LOC105174330, LOC105158480, LOC105174680, LOC105157137, LOC105156309, LOC105155504, LOC105173457, LOC105167036, LOC105158874, LOC105161310, LOC105178809, LOC105174340, LOC105163493, LOC105165182, LOC105173123, LOC105174094, LOC105163527, LOC105179323,
LOC105159484, LOC105161950, LOC105165424, LOC105172195, LOC105172220, LOC105158429, LOC105168411, LOC105164129, LOC105163987, LOC105156069, LOC105177285, LOC105177089, LOC105157822, LOC105170249, LOC105174716, LOC105167252, LOC105163112, LOC105160182, LOC105164135, LOC105161776, LOC105173506, LOC105169038, LOC105168787, LOC105156699, LOC105161041,
LOC105172730, TRNAW-CCA, LOC105179050, LOC105173091, LOC105165261, LOC105160493, LOC105160687, LOC105163445, LOC105167457, LOC105179591, LOC105163748, LOC105173831, LOC105163084, LOC105173836, LOC105177047, LOC105176722, LOC105177334, LOC105177129, LOC105178491, LOC105168370, LOC105179292, LOC105161270, LOC105174075, LOC105166197, LOC105168572,
LOC105155646, LOC105171295, LOC105158554, LOC105178833, LOC105166704, LOC105172942, LOC105159512, LOC105164220, LOC105164558, LOC105172609, LOC105166911, LOC105155997, LOC105157731, LOC105165238, LOC105179288, LOC105174317, LOC105173326, LOC105161974, LOC105159968, LOC105157749, LOC105158657, LOC105158497, LOC105174824, LOC105161684, LOC105179031,
LOC105164664, LOC105167751, LOC105175207, LOC105169507, LOC105168824, LOC105177600, LOC105167670, LOC105175506, LOC105174110, LOC105171053, LOC105171110, LOC105163274, LOC105158432, LOC105168468, LOC105175694, LOC105176554, LOC105179581, LOC105170460, LOC105179893, LOC105175789, LOC105169118, LOC105170764, LOC105168417, LOC105159872, LOC105177893,
LOC105162904, LOC105177039, LOC105157379, LOC105162664, LOC105174304, LOC105162848, LOC105175810, LOC105158578, LOC105160528, LOC105172162, LOC105173447, LOC105169782, LOC105157155, LOC105177684, LOC105164115, LOC105165271, LOC105157083, LOC105176220, LOC105157901, LOC105179069, LOC105157310, LOC105160670, LOC105168031, LOC105160749, LOC105164074,
LOC105162654, LOC105158789, LOC105164225, LOC105156410, LOC105162828, LOC105164169, LOC105166233, LOC105173116, LOC105177628, LOC105165061, LOC105167439, LOC105158323, LOC105158796, LOC105168512, LOC105166030, LOC105156377, LOC105156925, LOC105155411, LOC105166396, LOC105166112, LOC105179499, LOC105162935, LOC105162437, LOC105170479, LOC105159096,
LOC105178724, LOC105170156, LOC105179937, LOC105158304, LOC105160563, LOC105160763, LOC105170039, LOC105168175, LOC105174042, LOC105170657, LOC105157355, LOC105175303, LOC105177824, LOC105179768, LOC105165831, LOC105155329, LOC105170269, LOC105177075, LOC105172880, LOC105178128, LOC105161495, LOC105158357, LOC105176404, LOC105166579, LOC105157207,
LOC105158875, LOC105174519, LOC105166922, LOC105176599, LOC105163969, LOC105180221, LOC105163270, LOC105179431, LOC105167193, LOC105155637, LOC105163899, LOC105166361, LOC105171783, LOC105158181, LOC105156620, LOC105157843, LOC105168737, LOC105173296, LOC105178041, LOC105158693, LOC105156954, LOC105177102, LOC105177162, LOC105171221, LOC105171597,
LOC105175594, LOC105171351, LOC105163079, LOC105179124, LOC105162818, LOC105169716, LOC105165372, LOC105163016, LOC105156005, LOC105176538, LOC105167747, LOC105161277, LOC105163329, LOC105173328, LOC105178854, LOC105167943, LOC105157569, LOC105170165, LOC105174728, LOC105157602, LOC105177246, LOC105168301, LOC105167622, LOC105157360, LOC105174673,
LOC105173475, LOC105167592, LOC105170482, LOC105165469, LOC105165353, LOC105175011, LOC105161768, LOC105180103, LOC105168107, LOC105168192, LOC105159613, LOC105166177, LOC105171089, LOC105166223, LOC105159131, LOC105156567, LOC105175958, LOC105156593, LOC105173534, LOC105166295, LOC105159836, LOC105157916, LOC105177153, LOC105158717, LOC105164388,
LOC105176063, LOC105161973, LOC105158588, LOC105178787, LOC105167507, LOC105180013, LOC105165840, LOC105166508, LOC105165885, LOC105166320, LOC105166016, LOC105165511, LOC105169119, LOC105159719, LOC105171531, LOC105178049, LOC105173292, LOC105161576, LOC105176677, LOC105165719, LOC105171114, LOC105169916, LOC105168144, LOC105163754, LOC105170545,
LOC105158021, LOC105180295, LOC105163587, LOC105179969, LOC105165517, LOC105156265, LOC105175850, LOC105172391, LOC105174536, LOC105158533, LOC105157741, LOC105156039, LOC105161660, LOC105163660, LOC105175407, LOC105159042, LOC105177846, LOC105162034, LOC105156169, LOC105175333, LOC105160039, LOC105162224, LOC105164404, LOC105167556, LOC105176107,
LOC105164327, LOC105164876, LOC105168523, LOC105170134, LOC105172702, LOC105171329, LOC105156020, LOC105168006, LOC105175955, LOC105160085, LOC105169039, LOC105160698, LOC105167408, LOC105170790, LOC105163688, LOC105171826, LOC105166083, LOC105165310, LOC105162469, LOC105168612, LOC105159418, LOC105155337, LOC105155714, LOC105178120, LOC105178387,
LOC105164072, LOC105176645, LOC105176480, LOC105175228, LOC105175774, LOC105158406, LOC105175996, LOC105179793, LOC105160476, LOC105174987, LOC105157899, LOC105174438, LOC105177271, LOC105167818, LOC105174520, LOC105179081, LOC105156742, LOC105172482, LOC105165775, LOC105156385, LOC105164416, LOC105164053, LOC105160475, LOC105161148, LOC105156763,
LOC105169461, LOC105161524, LOC105160806, LOC105157073, LOC105157979, LOC105160960, LOC105172581, LOC105158922, LOC105175920, LOC105167271, LOC105165741, LOC105164383, LOC105167519, LOC105161465, LOC105176371, LOC105179116, LOC105162895, LOC105179586, LOC105171891, TRNAE-CUC, LOC105172091, LOC105157885, LOC105173562, LOC105172471, LOC105165714,
LOC105157048, LOC105166163, LOC105173570, LOC105156766, LOC105175140, LOC105177190, LOC105167775, LOC105167246, LOC105177386, LOC105177548, LOC105159488, LOC105174583, LOC105155826, LOC105168582, LOC105171308, LOC105156254, LOC105173880, LOC105156698, LOC105177690, LOC105163499, LOC105158929, LOC105157919, LOC105170141, LOC105177575, LOC105172247,
LOC105177681, LOC105173856, LOC105164132, LOC105159809, LOC105171939, LOC105176590, LOC105160212, LOC105161919, LOC105170799, LOC105157892, LOC105169954, LOC105177109, LOC105169445, LOC105170594, LOC105166195, LOC105171457, LOC105162636, LOC105162693, LOC105169587, LOC105172629, LOC105160363, LOC105159164, LOC105171541, LOC105171537, LOC105179197,
LOC105170308, LOC105168543, LOC105158575, LOC105176019, LOC105178171, LOC105177805, LOC105168384, LOC105156096, LOC105178557, LOC105156844, LOC105167671, LOC105173752, LOC105172818, LOC105157330, LOC105170105, LOC105158567, LOC105174430, LOC105172462, LOC105156091, LOC105158208, LOC105170161, LOC105158152, LOC105168553, LOC105164190, LOC105162389,
LOC105179326, LOC105155794, LOC105174610, LOC105174286, LOC105177302, LOC105177809, LOC105173040, LOC105169592, LOC105179011, LOC105175957, LOC105158369, LOC105175533, LOC105177998, LOC105158083, LOC105159454, LOC105163525, LOC105160469, LOC105177614, LOC105165005, LOC105161897, LOC105177494, LOC105171273, LOC105178861, LOC105160035, LOC105171620,
LOC105160196, LOC105162683, LOC105175434, LOC105178560, LOC105171026, LOC105155837, LOC105164578, LOC105166954, LOC105163233, LOC105164543, LOC105173414, LOC105171144, LOC105175443, LOC105173244, LOC105176270, LOC105169524, LOC105157120, LOC105170924, LOC105170767, LOC105156025, LOC105167273, LOC105171039, LOC105161480, LOC105159243, LOC105163451,
LOC105161844, LOC105180014, LOC105162590, LOC105161831, LOC105160514, LOC105170213, LOC105163460, LOC105157976, LOC105171418, LOC105162835, LOC105170290, LOC105158444, LOC105169540, LOC105163464, LOC105157425, LOC105178634, LOC105170646, LOC105161185, LOC105161969, LOC105164538, LOC105163854, LOC105167967, LOC105174236, LOC105178467, LOC105174895,
LOC105161253, LOC105162698, LOC105173845, LOC105169575, LOC105172474, LOC105172660, LOC105179861, LOC105172955, LOC105163076, LOC105170064, LOC105158773, LOC105162391, LOC105164566, LOC105175896, LOC105171307, LOC105162127, LOC105157342, LOC105173351, LOC105164924, LOC105169776, LOC105165383, LOC105163196, LOC105161805, LOC105163574, LOC105162181,
LOC105159807, LOC105160179, LOC105156314, LOC105157162, LOC105174878, LOC105156496, LOC105173866, LOC105170593, LOC105171043, LOC105168415, LOC105159538, LOC105162953, LOC105177236, LOC105167669, LOC105161152, LOC105160859, LOC105169527, LOC105161228, LOC105176568, LOC105175676, LOC105166359, LOC105156928, LOC105175255, LOC105178658, LOC105179717,
LOC105164760, LOC105157027, LOC105165110, LOC105179335, LOC105158440, LOC105171497, LOC105171646, LOC105171509, LOC105176216, LOC105158854, LOC105179813, LOC105168936, LOC105157389, LOC105160263, LOC105158365, LOC105157933, LOC105161222, LOC105171778, LOC105160290, LOC105167750, LOC105176827, LOC105163443, LOC105156779, LOC105171832, LOC105169072,
LOC105159216, LOC105158721, LOC105173246, LOC105168478, LOC105170209, LOC105173392, LOC105164796, LOC105159737, LOC105177892, LOC105160060, LOC105174819, LOC105172504, LOC105164643, LOC105166840, LOC105160338, LOC105175543, LOC105164286, LOC105178984, LOC105172421, LOC105158467, LOC105158005, LOC105166860, LOC105164451, LOC105178381, LOC105167499,
LOC105163701, LOC105159596, LOC105170883, LOC105163825, LOC105161986, LOC105158723, LOC105162578, TRNAR-ACG, LOC105177395, LOC105159276, LOC105172123, LOC105165992, LOC105167914, LOC105169569, LOC105177815, LOC105164029, LOC105171666, LOC105163405, LOC105172407, LOC105162659, LOC105170411, LOC105158884, LOC105160779, LOC105169797, LOC105163457,
LOC105164247, LOC105158226, LOC105161948, LOC105175428, LOC105168262, LOC105163414, LOC105173934, LOC105170850, LOC105165868, LOC105158384, LOC105169661, LOC105157435, LOC105175767, LOC105172260, LOC105164218, LOC105168760, LOC105165783, LOC105174153, LOC105178121, LOC105157180, LOC105165878, LOC105156829, LOC105167070, LOC105177440, LOC105165825,
TRNAF-GAA, LOC105166844, LOC105161936, LOC105178004, LOC105159800, LOC105164473, LOC105158386, LOC105180032, LOC105168460, LOC105157116, LOC105156064, LOC105177306, LOC105175393, LOC105157405, LOC105165628, LOC105171608, LOC105157783, LOC105178184, LOC105179881, LOC105174593, LOC105174681, LOC105161863, LOC105164892, LOC105159118, LOC105170049,
LOC105173887, LOC105172713, LOC105172575, LOC105176229, LOC105177305, LOC105177490, LOC105168686, LOC105162767, LOC105178596, LOC105160630, LOC105165381, LOC105160590, LOC105171262, LOC105168519, LOC105170215, LOC105169028, LOC105168427, LOC105173959, LOC105155374, LOC105176454, LOC105177707, LOC105159389, LOC105176005, LOC105172684, LOC105165402,
LOC105159080, LOC105171831, LOC105172904, LOC105161028, LOC105169045, LOC105172573, LOC105177915, LOC105167166, LOC105180202, LOC105173853, LOC105156641, LOC105174676, LOC105178669, LOC105177183, LOC105172936, LOC105173242, LOC105169746, LOC105174790, LOC105173056, LOC105166587, LOC105176732, LOC105156424, LOC105163746, LOC105158324, LOC105175384,
LOC105171571, LOC105175246, LOC105156622, LOC105171343, LOC105168210, LOC105172630, LOC105175032, LOC105157112, LOC105170356, LOC105176853, LOC105176136, LOC105175238, LOC105172171, LOC105160756, LOC105175210, LOC105169546, LOC105173029, LOC105156189, LOC105179169, LOC105163728, LOC105173251, LOC105164719, LOC105156554, LOC105167272, LOC105156229,
LOC105177677, LOC105175707, LOC105161703, LOC105158299, LOC105176239, LOC105179531, LOC105177743, LOC105161071, LOC105161218, LOC105175909, LOC105163984, LOC105159132, LOC105161258, LOC105170645, LOC105178919, LOC105174616, LOC105165684, LOC105178179, LOC105156392, LOC105165024, LOC105167312, LOC105160936, LOC105175814, LOC105172661, LOC105159522,
LOC105173849, LOC105177826, LOC105175499, LOC105176120, LOC105160822, LOC105161433, LOC105156289, LOC105178553, LOC105163388, LOC105157462, LOC105165097, LOC105166756, LOC105177602, LOC105170379, LOC105159374, LOC105159270, LOC105162397, LOC105171341, LOC105155216, LOC105159101, LOC105167217, LOC105171817, LOC105175682, LOC105175857, LOC105168943,
LOC105165076, LOC105177642, LOC105160961, LOC105159637, LOC105156757, LOC105158228, LOC105170135, LOC105167437, LOC105160656, LOC105158459, LOC105168915, LOC105166228, LOC105179489, LOC105162679, LOC105172389, LOC105176987, LOC105176246, LOC105168269, LOC105168474, LOC105175826, LOC105160764, LOC105157771, LOC105155936, LOC105177625, LOC105165708,
LOC105172562, LOC105180350, LOC105162275, LOC105174064, LOC105172699, LOC105157614, LOC105172841, LOC105163985, LOC105160199, LOC105167873, LOC105179920, LOC105165144, LOC105158108, LOC105172010, LOC105171562, LOC105166066, LOC105171128, LOC105159939, LOC105163265, LOC105172469, LOC105177609, LOC105170878, LOC105167565, LOC105165220, LOC105167233,
LOC105178097, LOC105172906, LOC105158511, LOC105173280, LOC105168891, LOC105158381, LOC105164866, LOC105167879, LOC105172717, LOC105160615, LOC105157133, LOC105164422, LOC105179725, TRNAS-GCU, LOC105180284, LOC105165752, LOC105167677, LOC105169876, LOC105167170, LOC105162241, LOC105166044, LOC105164179, LOC105176253, LOC105165398, LOC105177910,
LOC105170559, LOC105176226, LOC105165237, LOC105166421, LOC105166432, LOC105170709, LOC105179603, LOC105160556, LOC105157940, LOC105169741, LOC105172530, LOC105160720, LOC105178899, LOC105160855, LOC105172386, LOC105157232, LOC105159241, LOC105180041, LOC105179898, LOC105167711, LOC105163567, LOC105155286, LOC105179593, LOC105173767, LOC105177538,
LOC105156133, LOC105167281, LOC105164201, LOC105158867, LOC105160496, LOC105166711, LOC105155859, LOC105168985, LOC105175775, LOC105161905, LOC105155924, LOC105165455, LOC105163284, LOC105159305, LOC105178727, LOC105167911, LOC105170127, LOC105166727, LOC105169131, LOC105156794, LOC105173733, LOC105173417, LOC105176992, LOC105159635, LOC105157246,
LOC105164223, LOC105164353, LOC105174325, LOC105174810, LOC105166974, LOC105167535, LOC105169847, LOC105162499, LOC105177543, LOC105178382, LOC105167656, LOC105162324, LOC105174746, LOC105171165, LOC105165880, LOC105166647, LOC105170031, LOC105168601, LOC105179210, LOC105163677, LOC105176752, LOC105160077, LOC105171936, LOC105171451, LOC105155359,
LOC105179612, LOC105156882, LOC105175366, LOC105163100, LOC105160381, LOC105155205, LOC105163775, LOC105178175, LOC105161866, LOC105157915, LOC105173472, LOC105155468, LOC105176572, LOC105169601, LOC105170192, LOC105173682, LOC105165689, LOC105160599, LOC105161089, LOC105169880, LOC105179815, LOC105156256, LOC105161668, LOC105167767, LOC105172127,
LOC105172362, LOC105179613, LOC105168624, LOC105169368, LOC105175235, LOC105172816, LOC105167820, LOC105172541, LOC105174655, LOC105162411, LOC105180273, LOC105170494, LOC105176451, LOC105164723, LOC105155511, LOC105167935, LOC105170476, LOC105162753, LOC105173120, LOC105162741, LOC105158122, LOC105179477, LOC105159433, LOC105171044, LOC105178832,
LOC105168784, LOC105164984, LOC105161710, LOC105175521, LOC105157160, LOC105172176, LOC105170860, LOC105165626, LOC105156535, LOC105173300, LOC105158455, LOC105171386, LOC105164321, LOC105171373, LOC105172202, LOC105167731, LOC105164746, LOC105162271, LOC105163357, LOC105168515, LOC105164402, LOC105169276, LOC105171917, LOC105178889, LOC105161914,
LOC105174025, LOC105172153, LOC105180363, LOC105168960, LOC105179508, LOC105176512, LOC105162172, LOC105176528, LOC105161201, LOC105165048, LOC105169290, LOC105170555, LOC105174788, LOC105177501, LOC105158861, LOC105158082, LOC105159415, LOC105165790, LOC105180217, LOC105178394, LOC105166742, LOC105176828, LOC105166077, LOC105163072, LOC105162192,
LOC105170984, LOC105168887, LOC105159634, LOC105175553, LOC105158782, LOC105170640, LOC105168313, LOC105175274, LOC105161807, LOC105167120, LOC105170158, LOC105176652, LOC105161699, LOC105173918, LOC105173342, LOC105156568, LOC105157457, LOC105175430, LOC105165244, LOC105165311, LOC105163803, LOC105162209, LOC105167053, LOC105179106, LOC105173007,
LOC105170527, LOC105175320, LOC105173020, LOC105156469, LOC105178341, LOC105173003, LOC105172601, LOC105180042, LOC105171272, LOC105164363, LOC105171850, LOC105174972, LOC105175743, LOC105174667, LOC105171411, LOC105157912, LOC105175666, LOC105172456, LOC105178468, LOC105162340, LOC105172783, LOC105168533, LOC105161496, LOC105159589, LOC105178622,
LOC105176915, LOC105167689, LOC105165021, LOC105167587, LOC105167376, LOC105168545, LOC105176401, LOC105159686, LOC105161317, LOC105162501, LOC105164237, LOC105161344, LOC105161528, LOC105167332, LOC105157309, LOC105162802, LOC105162207, LOC105169764, LOC105178934, LOC105167264, LOC105178135, LOC105176909, LOC105171170, LOC105167163, LOC105174952,
LOC105164342, LOC105158036, LOC105174351, LOC105159646, LOC105170647, LOC105166934, LOC105170582, LOC105175802, LOC105164285, LOC105177020, LOC105158877, LOC105176022, LOC105157412, LOC105159426, LOC105178542, LOC105162442, LOC105163458, LOC105161568, LOC105173284, LOC105174579, LOC105155559, LOC105159158, LOC105178770, LOC105175249, LOC105166468,
LOC105167304, LOC105161852, LOC105168926, LOC105161716, LOC105176957, LOC105163566, LOC105165123, LOC105167746, LOC105179578, LOC105155380, LOC105170283, LOC105159439, LOC105161739, LOC105173566, LOC105178402, LOC105175954, LOC105165784, LOC105179783, LOC105173247, LOC105178751, LOC105174186, LOC105170304, LOC105174874, LOC105173568, LOC105164620,
LOC105167307, LOC105163257, LOC105158483, LOC105176475, LOC105168706, LOC105163452, LOC105177317, LOC105156344, LOC105160286, LOC105159576, LOC105170519, LOC105168087, LOC105160079, LOC105164739, LOC105157830, LOC105157792, LOC105157267, LOC105178342, LOC105170320, LOC105164551, LOC105170483, LOC105178305, LOC105167552, LOC105159729, LOC105169036,
LOC105172168, LOC105170913, LOC105177627, LOC105167909, LOC105169424, LOC105167227, LOC105164710, LOC105157187, LOC105159347, LOC105179253, LOC105157090, LOC105166246, LOC105175392, LOC105162300, LOC105165139, LOC105162798, LOC105179903, LOC105159824, LOC105175358, LOC105163922, LOC105174120, LOC105160429, LOC105161570, LOC105155912, LOC105174898,
LOC105160200, LOC105164499, LOC105179959, LOC105159166, LOC105172856, LOC105174965, LOC105156793, LOC105178110, LOC105165462, LOC105171946, LOC105156867, LOC105171119, LOC105175590, LOC105174928, LOC105156714, TRNAR-UCU, LOC105179207, LOC105174174, LOC105178877, LOC105170212, LOC105170577, LOC105158476, LOC105164861, LOC105179766, LOC105170449,
LOC105163881, LOC105156528, LOC105156818, LOC105169998, LOC105162986, LOC105161125, LOC105167597, LOC105162857, LOC105169763, LOC105162528, LOC105157671, LOC105175902, LOC105172155, LOC105179130, LOC105173305, LOC105173309, LOC105165667, LOC105175848, LOC105179443, LOC105172571, LOC105165803, LOC105168691, LOC105173218, LOC105175330, LOC105155298,
LOC105173818, LOC105170777, LOC105174227, LOC105177841, LOC105161861, LOC105179756, LOC105167980, LOC105177498, LOC105177099, LOC105168570, LOC105156035, LOC105167191, LOC105157170, LOC105156249, LOC105162254, LOC105170059, LOC105159816, LOC105164253, LOC105156252, LOC105178369, LOC105176813, LOC105175833, LOC105162884, LOC105170383, LOC105172842,
LOC105163034, LOC105162252, LOC105168722, LOC105177095, LOC105179149, LOC105170268, LOC105171641, LOC105166478, LOC105156387, LOC105160508, LOC105160411, LOC105172690, LOC105179785, LOC105172997, LOC105174750, LOC105170184, LOC105164575, LOC105160211, LOC105167394, LOC105167857, LOC105160617, LOC105177968, LOC105159681, LOC105169528, LOC105172508,
LOC105171769, LOC105169777, LOC105165479, LOC105176037, LOC105155822, LOC105174699, LOC105179231, LOC105173891, LOC105174161, LOC105175054, LOC105179055, LOC105159778, LOC105171098, LOC105168608, LOC105167462, LOC105178687, LOC105157378, LOC105160181, LOC105175520, LOC105174596, LOC105175961, LOC105175199, LOC105164346, LOC105163531, LOC105173110,
LOC105173813, LOC105180144, LOC105178188, LOC105171709, LOC105175950, LOC105165715, LOC105175299, LOC105162932, LOC105158581, LOC105173384, LOC105170963, LOC105162804, LOC105178789, LOC105172672, LOC105167920, LOC105175138, LOC105156803, LOC105176306, LOC105167333, LOC105162198, LOC105162130, LOC105177546, LOC105171115, LOC105161983, LOC105172133,
LOC105173359, LOC105156078, LOC105178778, LOC105166878, LOC105180306, LOC105176947, LOC105160059, LOC105165513, LOC105159104, LOC105177772, LOC105163323, LOC105178158, LOC105161946, LOC105178299, LOC105166538, LOC105174942, LOC105165771, LOC105159899, LOC105159552, LOC105175901, LOC105160043, LOC105172428, LOC105167634, LOC105167952, LOC105172415,
LOC105175808, LOC105163705, LOC105167756, LOC105177932, LOC105170133, LOC105161401, LOC105161532, LOC105171657, LOC105173224, LOC105172547, LOC105164497, LOC105179528, LOC105155366, LOC105169744, LOC105169077, LOC105176608, LOC105172698, LOC105166475, LOC105158242, LOC105155736, LOC105174697, LOC105178541, LOC105172587, LOC105156765, LOC105162086,
LOC105165339, LOC105156900, LOC105158326, LOC105177021, LOC105167521, LOC105166366, LOC105158470, LOC105170714, LOC105175337, LOC105173859, LOC105174850, LOC105168361, LOC105169665, LOC105166074, LOC105155183, LOC105161347, LOC105158749, LOC105176730, LOC105170275, LOC105170473, LOC105176457, LOC105175729, LOC105164406, LOC105174053, LOC105175887,
LOC105168025, LOC105180094, LOC105179897, LOC105176924, LOC105167534, LOC105171774, LOC105158818, LOC105158506, LOC105162250, LOC105167990, LOC105160123, LOC105176009, LOC105160548, LOC105174683, LOC105164899, LOC105165937, LOC105179029, LOC105174690, LOC105170666, LOC105163889, LOC105176055, LOC105163043, LOC105178956, LOC105165260, LOC105175985,
LOC105165983, LOC105177875, LOC105178902, LOC105179420, LOC105169706, LOC105155718, LOC105166101, LOC105158801, LOC105159220, LOC105157705, LOC105166068, LOC105158354, LOC105159455, LOC105162175, LOC105158458, LOC105173939, LOC105169850, LOC105167136, LOC105176325, LOC105176319, LOC105171795, LOC105160847, LOC105169009, LOC105173460, LOC105161196,
LOC105176441, LOC105178978, LOC105159165, LOC105156806, LOC105169020, LOC105156820, LOC105161438, LOC105178737, LOC105156297, LOC105173620, LOC105175091, LOC105164427, LOC105166648, LOC105178240, LOC105178802, LOC105160481, LOC105164396, LOC105173072, LOC105169844, LOC105179902, LOC105157197, LOC105165318, LOC105172806, LOC105179299, LOC105171412,
LOC105162428, LOC105176110, LOC105178926, LOC105177462, LOC105170179, LOC105159157, LOC105172250, LOC105156174, LOC105157630, LOC105168837, LOC105161956, LOC105163864, LOC105158996, LOC105164753, LOC105165473, LOC105169371, LOC105159884, LOC105170999, LOC105162735, LOC105163291, LOC105170471, LOC105160449, LOC105160239, LOC105168855, LOC105159608,
LOC105173541, LOC105173104, LOC105159188, LOC105178815, LOC105171648, LOC105166057, LOC105158900, LOC105161088, LOC105169616, LOC105173043, LOC105155862, LOC105170317, LOC105156109, LOC105174432, LOC105171186, LOC105167531, LOC105166546, LOC105160395, LOC105159249, LOC105179638, LOC105156952, LOC105158823, LOC105174726, LOC105170978, LOC105163470,
LOC105158837, LOC105176394, LOC105179037, LOC105175051, LOC105166635, LOC105164810, LOC105178667, LOC105175170, LOC105172815, LOC105177649, LOC105156887, LOC105167611, LOC105161030, LOC105156166, LOC105179110, LOC105164965, LOC105179888, LOC105166037, LOC105160997, LOC105174890, LOC105158341, LOC105169292, LOC105172751, LOC105159401, LOC105175976,
LOC105167377, LOC105161605, LOC105165217, LOC105171123, LOC105170102, LOC105167348, TRNAV-AAC, LOC105173039, LOC105161158, LOC105155188, LOC105167764, LOC105179677, LOC105156381, LOC105168409, LOC105177460, LOC105179321

Regulon: LOC105159076 targets
Product: homeotic protein knotted-1
